A KEGG organism pathway
Organism: Tsuneonella dongtanensis (Prokaryotes > Bacteria > Alphaproteobacteria > Tsuneonella)
Projected from a reference pathway through KEGG orthologs, so not all of it need apply to this organism.

Reactions
  D-Glucose 1-phosphate => dTDP-glucose. dTTP + D-Glucose 1-phosphate <=> Diphosphate + dTDP-glucose (R02328, EC 2.7.7.24). Catalysed by glucose-1-phosphate thymidylyltransferase: rmlA1 (A6F68_00397).
  dTDP-glucose => dTDP-4-oxo-6-deoxy-D-glucose. dTDP-glucose <=> dTDP-4-oxo-6-deoxy-D-glucose + H2O (R06513, EC 4.2.1.46). Catalysed by dTDP-glucose 4,6-dehydratase: rffG (A6F68_00399).

Compounds on the reference map, across all species
D-Glucose 1-phosphate; dTDP-glucose; dTDP-4-amino-4,6-dideoxy-D-glucose; Acarbose; dTDP-4-oxo-6-deoxy-D-glucose; Validamycin A; 2-epi-5-epi-Valiolone; 2-epi-5-epi-Valiolone 7-phosphate; 5-epi-Valiolone 7-phosphate; 5-epi-Valiolone; 2-Keto-5-epi-valiolone; Valienone; Valienone 7-phosphate; Salbostatin; Cetoniacytone A; Validoxylamine A; alpha-D-Sedoheptulopyranose 7-phosphate; Acarbose 7IV-phosphate; 5-epi-Valiolol 7-phosphate; 1-epi-Valienol 7-phosphate; 1,7-Diphospho-1-epi-valienol; NDP-1-epi-valienol 7-phosphate; dTDP-acarviose-7-phosphate; 1-epi-Valienol 1-phosphate; NDP-1-epi-valienol; Salbostatin 6'-phosphate; Validamine 7-phosphate; Validone 7-phosphate; Validoxylamine A 7'-phosphate; 2-Amino-5-epi-valiolone; 2-Aminovalienone; Cetoniacytone B; Validamycin B; Valienol 1-phosphate; GDP-valienol; Valienol 7-phosphate

This pathway is Acarbose and validamycin biosynthesis - Tsuneonella dongtanensis.
KEGG pathway ado00525
Class: Metabolism > Biosynthesis of other secondary metabolites

Related pathways
  Pentose phosphate pathway; Amino sugar and nucleotide sugar metabolism
